Organism: Aquipseudomonas ullengensis. Proteins placed by automatic annotation (unreviewed entries).

Member: enoyl-CoA hydratase (EC 4.2.1.17); 3-hydroxyacyl-CoA dehydrogenase (EC 1.1.1.35); 3-hydroxybutyryl-CoA epimerase (EC 5.1.2.3); Delta(3)-Delta(2)-enoyl-CoA isomerase (EC 5.3.3.8). Genes: fadB (H3H51_15560, A0A7W4LNJ4)
  a (3S)-3-hydroxyacyl-CoA = a (2E)-enoyl-CoA + H2O [RHEA:16105]
  a (3S)-3-hydroxyacyl-CoA + NAD(+) = a 3-oxoacyl-CoA + NADH + H(+) [RHEA:22432]
  a 4-saturated-(3S)-3-hydroxyacyl-CoA = a (3E)-enoyl-CoA + H2O [RHEA:20724]
  (3S)-3-hydroxybutanoyl-CoA = (3R)-3-hydroxybutanoyl-CoA [RHEA:21760]
  a (3E)-enoyl-CoA = a 4-saturated (2E)-enoyl-CoA [RHEA:45228]
  a (3Z)-enoyl-CoA = a 4-saturated (2E)-enoyl-CoA [RHEA:45900]
Member: long-chain-acyl-CoA dehydrogenase (EC 1.3.8.8); medium-chain acyl-CoA dehydrogenase (EC 1.3.8.7). Genes: H3H51_18635 (A0A7W4LPM9)
  a long-chain 2,3-saturated fatty acyl-CoA + oxidized [electron-transfer flavoprotein] + H(+) = a long-chain (2E)-enoyl-CoA + reduced [electron-transfer flavoprotein] [RHEA:17721]
  a medium-chain 2,3-saturated fatty acyl-CoA + oxidized [electron-transfer flavoprotein] + H(+) = a medium-chain (2E)-enoyl-CoA + reduced [electron-transfer flavoprotein] [RHEA:14477]
Member: acetyl-CoA C-acyltransferase (EC 2.3.1.16). Genes: fadA (H3H51_15555, A0A7W4QFB4)
  an acyl-CoA + acetyl-CoA = a 3-oxoacyl-CoA + CoA [RHEA:21564]
Member: 3-hydroxyacyl-CoA dehydrogenase (EC 1.1.1.35). Genes: H3H51_15155 (A0A7W4LNG1)
  a (3S)-3-hydroxyacyl-CoA + NAD(+) = a 3-oxoacyl-CoA + NADH + H(+) [RHEA:22432]
Other members. Genes: H3H51_19440 (A0A7W4LQ17)

Pathway: fatty acid beta-oxidation (lipid metabolism) in Aquipseudomonas ullengensis.
